AMP biosynthesis via de novo pathway in Erysiphe neolycopersici

Class: Purine metabolism. Proteins placed by automatic annotation (unreviewed entries).

Sub-pathway: AMP from IMP
Step 1 of 2: adenylosuccinate synthase (EC 6.3.4.4). Genes: OnM2_107003 (A0A420H6W3)
  IMP + L-aspartate + GTP = N(6)-(1,2-dicarboxyethyl)-AMP + GDP + phosphate + 2 H(+) [RHEA:15753]
Step 2 of 2: adenylosuccinate lyase (EC 4.3.2.2). Genes: OnM2_036023 (A0A420HXD4)
  N(6)-(1,2-dicarboxyethyl)-AMP = fumarate + AMP [RHEA:16853]
  (2S)-2-[5-amino-1-(5-phospho-beta-D-ribosyl)imidazole-4-carboxamido]succinate = 5-amino-1-(5-phospho-beta-D-ribosyl)imidazole-4-carboxamide + fumarate [RHEA:23920]
